One subsystem of pAo_NRRL_2217 (panAsp-GEM), a genome-scale metabolic model of Aspergillus oryzae: 15 reactions and 24 genes.

1. Phosphoglucomutase, EC 5.4.2.2
   alpha-D-glucose 6-phosphate <=> alpha-D-glucose 1-phosphate  (cytoplasm)
   Genes: cluster_1939 or cluster_3921 or cluster_4723

2. UDP glucose pyrophosphorylase, EC 2.7.7.9
   alpha-D-glucose 1-phosphate + UTP <=> diphosphate + UDP-glucose  (cytoplasm)
   Genes: cluster_5066

3. UDP-glucose 4-epimerase, EC 5.1.3.2
   UDP-D-galactose <=> UDP-glucose  (cytoplasm)
   Genes: cluster_11350 or cluster_9311 or cluster_9789

4. UTP-galactose-1-phosphate uridylyltransferase, EC 2.7.7.12
   alpha-D-galactose 1-phosphate + UDP-glucose <=> alpha-D-glucose 1-phosphate + UDP-D-galactose  (cytoplasm)
   Genes: cluster_11088

5. UTP-galactose-1-phosphate uridylyltransferase, EC 2.7.7.10
   alpha-D-galactose 1-phosphate + UTP <=> diphosphate + UDP-D-galactose  (cytoplasm)
   Genes: cluster_11088

6. Alpha-galactosidase, EC 3.2.1.22
   H2O + melibiose => D-galactose + alpha-D-glucose  (cytoplasm)
   Genes: cluster_1210 or cluster_4117

7. Aldehyde reductase, EC 1.1.1.21
   D-galactose + NADPH <=> galactitol + NADP(+)  (cytoplasm)
   Genes: cluster_10698 or cluster_11906 or cluster_12786 or cluster_315

8. Galactokinase, EC 2.7.1.6
   ATP + D-galactose => ADP + alpha-D-galactose 1-phosphate  (cytoplasm)
   Genes: cluster_7081

9. Galactose oxidase, EC 1.1.3.9
   D-galactose + oxygen + H2O => D-galactonate + hydrogen peroxide  (cytoplasm)
   Genes: cluster_3885 or cluster_4504

10. Beta-fructofuranosidase, EC 3.2.1.26
   H2O + sucrose => D-fructose + alpha-D-glucose  (extracellular)
   Genes: cluster_3333

11. Beta-fructofuranosidase, EC 3.2.1.26
   H2O + raffinose => D-fructose + melibiose  (extracellular)
   Genes: cluster_3333

12. Alpha-galactosidase, EC 3.2.1.22
   H2O + melibiose => D-galactose + alpha-D-glucose  (extracellular)
   Genes: cluster_3846 or cluster_4882 or cluster_7171

13. Tagatose kinase, EC 2.7.1.101
   ATP + tagatose <=> ADP + tagatose 6-phosphate  (cytoplasm)

14. Phosphofructokinase, EC 2.7.1.11
   ATP + tagatose 6-phosphate <=> ADP + D-tagatofuranose 1,6-bisphosphate  (cytoplasm)
   Genes: cluster_3556

15. Tagatose-bisphosphate aldolase, EC 4.1.2.40
   D-tagatofuranose 1,6-bisphosphate <=> D-glyceraldehyde 3-phosphate + glycerone phosphate  (cytoplasm)
   Genes: cluster_1039 or cluster_11974

Genes: cluster_10698, cluster_11906, cluster_12786, cluster_315, cluster_7081, cluster_11088, cluster_11350, cluster_9311, cluster_9789, cluster_5066, cluster_1939, cluster_3921, cluster_4723, cluster_1210, cluster_4117, cluster_3846, cluster_4882, cluster_7171, cluster_3333, cluster_3885, cluster_4504, cluster_1039, cluster_11974, cluster_3556

Subsystem: Galactose/Galactitol metabolism